D-ribose degradation in Pseudomonas baltica

Class: Carbohydrate metabolism. Proteins placed by automatic annotation (unreviewed entries).

Sub-pathway: D-ribose 5-phosphate from beta-D-ribopyranose
Step 1 of 2: D-ribose pyranase (EC 5.4.99.62). Genes: rbsD (H7993_05195, A0A7X1G4W6)
  beta-D-ribopyranose = beta-D-ribofuranose [RHEA:25432]
Step 2 of 2: ribokinase (EC 2.7.1.15). Genes: rbsK (H7993_05200, A0A7X1G3L0)
  D-ribose + ATP = D-ribose 5-phosphate + ADP + H(+) [RHEA:13697]
